AGORA2 Christensenella minuta DSM 22607: Exchange/demand reaction
Organism: Christensenella minuta DSM 22607
108 reactions and 107 genes.

1. Demand for ATP, Cytosolic
   ATP + H2O => ADP + H+ + phosphate  (cytosol)
   MetaNetX MNXR892

2. DNA replication
   => DNA replication  (cytosol)
   Genes: unknown gene and (BBD37_RS02235 or BBD37_RS11560 or BBD37_RS04460) and BBD37_RS10655 and BBD37_RS04345 and BBD37_RS00875 and BBD37_RS08625 and BBD37_RS03330 and BBD37_RS04350 and BBD37_RS02595 and (BBD37_RS02450 or BBD37_RS07860) and BBD37_RS03005 and BBD37_RS02240 and (BBD37_RS04325 or BBD37_RS02220) and BBD37_RS02160 and BBD37_RS02295 and unknown gene and BBD37_RS03865 and BBD37_RS03010 and (BBD37_RS13980 or BBD37_RS08645) and unknown gene and BBD37_RS02515 and unknown gene and (BBD37_RS02225 or BBD37_RS04320)

3. Protein biosynthesis
   => Protein biosynthesis  (cytosol)
   Genes: BBD37_RS14095 and BBD37_RS09755 and BBD37_RS09855 and BBD37_RS08125 and BBD37_RS09745 and BBD37_RS02255 and BBD37_RS09890 and BBD37_RS12455 and BBD37_RS14090 and BBD37_RS01380 and BBD37_RS08510 and BBD37_RS08650 and BBD37_RS02560 and BBD37_RS03635 and BBD37_RS09850 and BBD37_RS09760 and BBD37_RS02305 and unknown gene and BBD37_RS11255 and BBD37_RS09815 and BBD37_RS09750 and BBD37_RS08505 and BBD37_RS09820 and BBD37_RS09835 and BBD37_RS09880 and BBD37_RS00905 and BBD37_RS02260 and BBD37_RS02540 and BBD37_RS09695 and BBD37_RS08640 and BBD37_RS04360 and BBD37_RS02500 and BBD37_RS09800 and BBD37_RS09790 and BBD37_RS08655 and BBD37_RS08115 and BBD37_RS09830 and BBD37_RS07055 and BBD37_RS03085 and BBD37_RS08130 and BBD37_RS06420 and unknown gene and BBD37_RS09870 and BBD37_RS11250 and BBD37_RS06630 and BBD37_RS09690 and BBD37_RS09860 and BBD37_RS03325 and BBD37_RS00415 and BBD37_RS03630 and BBD37_RS09845 and BBD37_RS07780 and unknown genes and BBD37_RS09825 and BBD37_RS09735 and BBD37_RS00960 and BBD37_RS12805 and BBD37_RS08145 and BBD37_RS09875 and BBD37_RS02400 and BBD37_RS02250 and BBD37_RS09795 and BBD37_RS09885 and BBD37_RS02495 and BBD37_RS12435 and BBD37_RS09865 and BBD37_RS11235 and BBD37_RS00485 and BBD37_RS09840 and BBD37_RS09805 and BBD37_RS08140 and BBD37_RS09810 and BBD37_RS12885 and BBD37_RS12880 and BBD37_RS09075 and BBD37_RS11890

4. RNA transcription
   => RNA transcription  (cytosol)
   Genes: BBD37_RS02555 and BBD37_RS03125 and unknown genes and BBD37_RS03155 and BBD37_RS12900 and BBD37_RS09740 and BBD37_RS12905 and BBD37_RS04365 and unknown gene and BBD37_RS02165 and BBD37_RS04490 and unknown gene

Boundary reactions, cytosol, leaves the system: 2-(Hydroxymethyl)phenol; 4-Hydroxy-benzyl alcohol; 5-deoxyribose; Biotin.

Boundary reactions, extracellular space, both ways: 1,2-Diacyl-sn-glycerol (dioctadecanoyl, n-C18:0); (S)-propane-1,2-diol; meso-2,6-Diaminoheptanedioate; (3,4-dihydroxyphenyl)acetate; 3-Hydroxyphenylacetate; 4-Aminobutanoate; Acetate; Acetaldehyde; Adenosylcobalamin; L-alanine; L-alanyl-L-aspartate; L-alanyl-L-glutamine; L-alanyl-L-glutamate; L-alanylglycine; L-alanyl-L-histidine; L-alanyl-L-leucine; L-alanyl-L-threonine; L-arabinose; L-asparagine; Biotin; Butyrate; calcium(2+); Cob(I)alamin; Cob(II)alamin; Cadmium; cellobiose; L-cysteinylglycine; Citrate; Chloride; Carbon dioxide; Co2+; chromate; Cu2+; 2-deoxy-D-ribose; Ethanol; Fe2+; Fe3+; Folate; Formate; D-Galactose; D-glucose; L-glutamate; Glycyl-L-asparagine; Glycyl-L-aspartate; glycine betaine; Glycerol 3-phosphate; Gly-Cys; Glycyl-L-glutamine; Glycyl-L-glutamate; Glycylleucine; Glycyl-L-methionine; Glycylphenylalanine; Glycylproline; Glycyl-L-tyrosine; proton; Hydrogen; Water; Hydrogen sulfide; Hg2+; Hypoxanthine; L-isoleucine; potassium; L-leucine; Maltose; Maltohexaose; maltotriose; L-methionyl-L-alanine; magnesium; Mn2+; Sodium; Ammonium; NMN; O2; Lead; L-phenylalanine; Protoheme; hydrogenphosphate; (R)-Pantothenate; Diphosphate; L-proline; Putrescine; D-ribose; Riboflavin; L-Rhamnose; Salicin; Siroheme; sulfate; Spermidine; Stachyose; Succinate; Thiamin; L-threonine; Thymidine; L-tyrosine; uracil; L-valine; aldehydo-D-xylose; Zinc.

Boundary reactions, cytosol, both ways: Produced biomass; Peptidoglycan polymer (n-1 subunits).